A KEGG organism pathway
Organism: Tunicatimonas pelagia (Prokaryotes > Bacteria > Bacteroidota > Tunicatimonas)
Derived from the reference map by orthology, which does not show that the pathway is active here.

Reaction sequence 1:
1) Nitrate <=> Nitrite. Nitrite + Acceptor + H2O <=> Nitrate + Reduced acceptor (R00798, EC 1.7.99.-). Catalysed by assimilatory nitrate reductase catalytic subunit: P0M28_09800.
2) Nitrite => Ammonia. Ammonia + 2 H2O + 6 Oxidized ferredoxin <=> Nitrite + 6 Reduced ferredoxin + 6 H+ (R00790, EC 1.7.7.1). Catalysed by ferredoxin-nitrite reductase: P0M28_05145. Alternatively: Ammonia + 3 NAD+ + 2 H2O <=> Nitrite + 3 NADH + 3 H+ (R00787, EC 1.7.1.15). Catalysed by nitrite reductase (NADH) large subunit: nirB (P0M28_09755); nitrite reductase (NADH) small subunit: nirD (P0M28_09760).

Further reactions:
Nitrous oxide => Nitrogen. Nitrogen + 2 Ferricytochrome c + H2O <=> Nitrous oxide + 2 Ferrocytochrome c + 2 H+ (R02804, EC 1.7.2.4). Catalysed by nitrous-oxide reductase: nosZ (P0M28_30690).
Ammonia => L-Glutamine. ATP + L-Glutamate + Ammonia <=> ADP + Orthophosphate + L-Glutamine (R00253, EC 6.3.1.2). Catalysed by glutamine synthetase: P0M28_13345, P0M28_15735.
L-Glutamate <=> Ammonia. L-Glutamate + NAD+ + H2O <=> 2-Oxoglutarate + Ammonia + NADH + H+ (R00243, EC 1.4.1.3). Catalysed by glutamate dehydrogenase (NAD(P)+): P0M28_19925, P0M28_21070.
L-Glutamate <=> Ammonia. L-Glutamate + NADP+ + H2O <=> 2-Oxoglutarate + Ammonia + NADPH + H+ (R00248, EC 1.4.1.13, 1.4.1.3). Catalysed by glutamate dehydrogenase (NAD(P)+): P0M28_19925, P0M28_21070; glutamate synthase (NADPH) large chain: gltB (P0M28_19010); glutamate synthase (NADPH) small chain: P0M28_19015.
L-Glutamine => L-Glutamate. 2 L-Glutamate + NADP+ <=> L-Glutamine + 2-Oxoglutarate + NADPH + H+ (R00114, EC 1.4.1.13). Catalysed by glutamate synthase (NADPH) large chain: gltB; glutamate synthase (NADPH) small chain: P0M28_19015.
CO2 => HCO3-. HCO3- + H+ <=> CO2 + H2O (R10092, EC 4.2.1.1). Catalysed by carbonic anhydrase: P0M28_00470, P0M28_10800, P0M28_14975.
Nitrile => Ammonia. Nitrile + 2 H2O <=> Carboxylate + Ammonia (R00540, EC 3.5.5.1). Catalysed by nitrilase: P0M28_12700.

Other genes on the map:
P0M28_09795: NarK family nitrate/nitrite MFS transporter [K02575]

The pathway described above: Nitrogen metabolism - Tunicatimonas pelagia
KEGG pathway tpel00910
Class: Metabolism > Energy metabolism

Modules complete in this genome:
Assimilatory nitrate reduction, nitrate => ammonia (M00531)
